MapMan bin: Protein biosynthesis > ribosome biogenesis > large ribosomal subunit (LSU) > LSU proteome > component eL8
Species: Spirodela polyrhiza
Database: MapMan bin assignment (MapMan store resource 545)
Identifier: 17.1.2.1.8
Parent bin: Protein biosynthesis > ribosome biogenesis > large ribosomal subunit (LSU) > LSU proteome

Genes assigned to this bin (2):
- spipo4g0057800
- spipo13g0023800
